Organism: Neomesorhizobium albiziae. Proteins placed by automatic annotation (unreviewed entries).

Member. Genes: SAMN04488498_14213 (A0A1I4FE33)
  C-terminal L-cysteinyl-[HypE protein] + carbamoyl phosphate + ATP + H2O = C-terminal S-carboxamide-L-cysteinyl-[HypE protein] + AMP + phosphate + diphosphate + H(+) [RHEA:55636]

Pathway: [NiFe] hydrogenase maturation (protein modification) in Neomesorhizobium albiziae.
